O-Antigen nucleotide sugar biosynthesis - Microbacterium sediminis
KEGG pathway msed00541
Organism: Microbacterium sediminis (Prokaryotes > Bacteria > Actinomycetota > Microbacterium)
Genes are placed on KEGG's reference pathway by orthology. The organism may not use every step.
Class: Metabolism > Glycan biosynthesis and metabolism

dTDP-L-Rha biosynthesis, Glc-1P => dTDP-L-Rha (module M00793, complete in this genome)
Step 1: D-Glucose 1-phosphate => dTDP-glucose. dTTP + D-Glucose 1-phosphate <=> Diphosphate + dTDP-glucose (R02328, EC 2.7.7.24). Catalysed by glucose-1-phosphate thymidylyltransferase: rfbA (E3O41_11670).
Step 2: dTDP-glucose => dTDP-4-oxo-6-deoxy-D-glucose. dTDP-glucose <=> dTDP-4-oxo-6-deoxy-D-glucose + H2O (R06513, EC 4.2.1.46). Catalysed by dTDP-glucose 4,6-dehydratase: rfbB (E3O41_11675).
Step 3: dTDP-4-oxo-6-deoxy-D-glucose <=> dTDP-4-dehydro-beta-L-rhamnose (R06514, EC 5.1.3.13). Catalysed by dTDP-4-dehydrorhamnose 3,5-epimerase/reductase: E3O41_11680.
Step 4: dTDP-4-dehydro-beta-L-rhamnose => dTDP-L-rhamnose. dTDP-L-rhamnose + NADP+ <=> dTDP-4-dehydro-beta-L-rhamnose + NADPH + H+ (R02777, EC 1.1.1.133). Catalysed by dTDP-4-dehydrorhamnose 3,5-epimerase/reductase: E3O41_11680.

Further reactions
  UDP-glucose => UDP-glucuronate. UDP-glucose + H2O + 2 NAD+ <=> UDP-glucuronate + 2 NADH + 2 H+ (R00286, EC 1.1.1.22). Catalysed by UDPglucose 6-dehydrogenase: E3O41_11580.
  N-Acetyl-D-mannosamine 6-phosphate <=> N-Acetylneuraminate 9-phosphate. N-Acetylneuraminate 9-phosphate + Orthophosphate <=> N-Acetyl-D-mannosamine 6-phosphate + Phosphoenolpyruvate + H2O (R04435, EC 2.5.1.56). Catalysed by N-acetylneuraminate synthase: E3O41_07295.
  N-Acetyl-D-mannosamine => N-Acetylneuraminate. N-Acetylneuraminate + Orthophosphate <=> N-Acetyl-D-mannosamine + Phosphoenolpyruvate + H2O (R01804, EC 2.5.1.56). Catalysed by N-acetylneuraminate synthase: E3O41_07295.
  N,N'-Diacetyllegionaminate => CMP-N,N'-diacetyllegionaminate. CTP + N,N'-Diacetyllegionaminate <=> CMP-N,N'-diacetyllegionaminate + Diphosphate (R10182, EC 2.7.7.82). Catalysed by CMP-N,N'-diacetyllegionaminic acid synthase: E3O41_11640.
  D-Mannose 1-phosphate <=> GDP-mannose. GTP + D-Mannose 1-phosphate <=> Diphosphate + GDP-mannose (R00885, EC 2.7.7.13). Catalysed by mannose-1-phosphate guanylyltransferase: E3O41_03825.
  D-Glucose 1-phosphate <=> UDP-glucose. UTP + D-Glucose 1-phosphate <=> Diphosphate + UDP-glucose (R00289, EC 2.7.7.9). Catalysed by UTP--glucose-1-phosphate uridylyltransferase: galU (E3O41_03250).
  N-Acetyl-alpha-D-glucosamine 1-phosphate => UDP-N-acetyl-alpha-D-glucosamine. UTP + N-Acetyl-alpha-D-glucosamine 1-phosphate <=> Diphosphate + UDP-N-acetyl-alpha-D-glucosamine (R00416, EC 2.7.7.23). Catalysed by bifunctional UDP-N-acetylglucosamine pyrophosphorylase / glucosamine-1-phosphate N-acetyltransferase: glmU (E3O41_04685).

Modules complete in this genome
  dTDP-L-Rha biosynthesis, Glc-1P => dTDP-L-Rha (M00793)
